Protein biosynthesis > organelle machinery > plastidial ribosome > small ribosomal subunit proteome
Trochodendron aralioides, MapMan bin assignment (PLAZA 5.0)

Identifier: 17.7.2.2
Parent bin: Protein biosynthesis > organelle machinery > plastidial ribosome
Child terms with annotated genes: Protein biosynthesis > organelle machinery > plastidial ribosome > small ribosomal subunit proteome > component psRPS1 (2); Protein biosynthesis > organelle machinery > plastidial ribosome > small ribosomal subunit proteome > component psRPS10 (2); Protein biosynthesis > organelle machinery > plastidial ribosome > small ribosomal subunit proteome > component psRPS13 or mtRPS13 (2); Protein biosynthesis > organelle machinery > plastidial ribosome > small ribosomal subunit proteome > component psRPS14 (1); Protein biosynthesis > organelle machinery > plastidial ribosome > small ribosomal subunit proteome > component psRPS17 (2); Protein biosynthesis > organelle machinery > plastidial ribosome > small ribosomal subunit proteome > component psRPS18 (1); Protein biosynthesis > organelle machinery > plastidial ribosome > small ribosomal subunit proteome > component psRPS20 (2); Protein biosynthesis > organelle machinery > plastidial ribosome > small ribosomal subunit proteome > component psRPS21 or mtRPS21 (3); Protein biosynthesis > organelle machinery > plastidial ribosome > small ribosomal subunit proteome > component psPSRP2 (1); Protein biosynthesis > organelle machinery > plastidial ribosome > small ribosomal subunit proteome > component psPSRP3 (2); Protein biosynthesis > organelle machinery > plastidial ribosome > small ribosomal subunit proteome > component psPSRP4 (1); Protein biosynthesis > organelle machinery > plastidial ribosome > small ribosomal subunit proteome > component psRPS3 (1); Protein biosynthesis > organelle machinery > plastidial ribosome > small ribosomal subunit proteome > component psRPS5 (1); Protein biosynthesis > organelle machinery > plastidial ribosome > small ribosomal subunit proteome > component psRPS6 (1); Protein biosynthesis > organelle machinery > plastidial ribosome > small ribosomal subunit proteome > component psRPS7 (1); Protein biosynthesis > organelle machinery > plastidial ribosome > small ribosomal subunit proteome > component psRPS8 (1)

Protein biosynthesis > organelle machinery > plastidial ribosome > small ribosomal subunit proteome > component psRPS1 (2):
- TAR362G1183
- TAR636G0490

Protein biosynthesis > organelle machinery > plastidial ribosome > small ribosomal subunit proteome > component psRPS10 (2):
- TAR626G1431
- TAR629G3287

Protein biosynthesis > organelle machinery > plastidial ribosome > small ribosomal subunit proteome > component psRPS13 or mtRPS13 (2):
TAR625G0283 TAR628G0608

Protein biosynthesis > organelle machinery > plastidial ribosome > small ribosomal subunit proteome > component psRPS14 (1):
TAR629G1277

Protein biosynthesis > organelle machinery > plastidial ribosome > small ribosomal subunit proteome > component psRPS17 (2):
- TAR383G1034
- TAR626G0023

Protein biosynthesis > organelle machinery > plastidial ribosome > small ribosomal subunit proteome > component psRPS18 (1):
- TAR628G1502

Protein biosynthesis > organelle machinery > plastidial ribosome > small ribosomal subunit proteome > component psRPS20 (2):
TAR624G0768, TAR626G1430

Protein biosynthesis > organelle machinery > plastidial ribosome > small ribosomal subunit proteome > component psRPS21 or mtRPS21 (3):
- TAR622G0507
- TAR374G1096
- TAR626G1428

Protein biosynthesis > organelle machinery > plastidial ribosome > small ribosomal subunit proteome > component psPSRP2 (1):
- TAR623G1428

Protein biosynthesis > organelle machinery > plastidial ribosome > small ribosomal subunit proteome > component psPSRP3 (2):
- TAR371G0244
- TAR629G0906

Protein biosynthesis > organelle machinery > plastidial ribosome > small ribosomal subunit proteome > component psPSRP4 (1):
- TAR623G1648

Protein biosynthesis > organelle machinery > plastidial ribosome > small ribosomal subunit proteome > component psRPS3 (1):
TAR375G1061

Protein biosynthesis > organelle machinery > plastidial ribosome > small ribosomal subunit proteome > component psRPS5 (1):
- TAR624G0986

Protein biosynthesis > organelle machinery > plastidial ribosome > small ribosomal subunit proteome > component psRPS6 (1):
TAR425G0003

Protein biosynthesis > organelle machinery > plastidial ribosome > small ribosomal subunit proteome > component psRPS7 (1):
TAR633G0118

Protein biosynthesis > organelle machinery > plastidial ribosome > small ribosomal subunit proteome > component psRPS8 (1):
TAR375G0295
